Pathway: Arginine and proline metabolism - Puccinia graminis
KEGG pathway pgr00330
Organism: Puccinia graminis (Eukaryotes > Fungi > Basidiomycetes > Pucciniomycetes)
Genes are placed on KEGG's reference pathway by orthology. The organism may not use every step.
Class: Metabolism > Amino acid metabolism

## Proline metabolism (module M00972, complete in this genome)
1. L-Ornithine <=> L-Glutamate 5-semialdehyde. L-Ornithine + 2-Oxoglutarate <=> L-Glutamate 5-semialdehyde + L-Glutamate (R00667, EC 2.6.1.13). Catalysed by ornithine--oxo-acid transaminase: PGTG_11957, PGTG_18367, PGTG_20124, PGTG_20311, PGTG_22767.
2. L-Glutamate 5-semialdehyde <=> (S)-1-Pyrroline-5-carboxylate. L-Glutamate 5-semialdehyde <=> (S)-1-Pyrroline-5-carboxylate + H2O (R03314). Non-enzymatic.
3. (S)-1-Pyrroline-5-carboxylate <=> L-Proline. L-Proline + NAD+ <=> (S)-1-Pyrroline-5-carboxylate + NADH + H+ (R01248, EC 1.5.1.2). Catalysed by pyrroline-5-carboxylate reductase: PGTG_01617. Alternatively: L-Proline + NADP+ <=> (S)-1-Pyrroline-5-carboxylate + NADPH + H+ (R01251, EC 1.5.1.2). Catalysed by pyrroline-5-carboxylate reductase: PGTG_01617.
4. L-Proline => (S)-1-Pyrroline-5-carboxylate. L-Proline + Quinone <=> (S)-1-Pyrroline-5-carboxylate + Hydroquinone (R01253, EC 1.5.5.2). Catalysed by proline dehydrogenase: PGTG_08459.

## Proline biosynthesis, glutamate => proline (module M00015, complete in this genome)
1. L-Glutamate => L-Glutamyl 5-phosphate. ATP + L-Glutamate <=> ADP + L-Glutamyl 5-phosphate (R00239, EC 2.7.2.11). Catalysed by glutamate 5-kinase: PGTG_11734.
2. L-Glutamyl 5-phosphate => L-Glutamate 5-semialdehyde. L-Glutamate 5-semialdehyde + Orthophosphate + NADP+ <=> L-Glutamyl 5-phosphate + NADPH + H+ (R03313, EC 1.2.1.41). Catalysed by glutamate-5-semialdehyde dehydrogenase: PGTG_14930.
3. L-Glutamate 5-semialdehyde <=> (S)-1-Pyrroline-5-carboxylate. L-Glutamate 5-semialdehyde <=> (S)-1-Pyrroline-5-carboxylate + H2O (R03314). Non-enzymatic.
4. (S)-1-Pyrroline-5-carboxylate <=> L-Proline. Reaction R01251 (PGTG_01617), as in step 3 of module M00972.

## Polyamine biosynthesis, arginine => ornithine => putrescine (module M00134, complete in this genome)
1. L-Arginine => L-Ornithine. L-Arginine + H2O <=> L-Ornithine + Urea (R00551, EC 3.5.3.1). Catalysed by arginase: PGTG_16455.
2. L-Ornithine => Putrescine. L-Ornithine <=> Putrescine + CO2 (R00670, EC 4.1.1.17). Catalysed by ornithine decarboxylase: PGTG_12488.

## Further reactions
* S-Adenosyl-L-methionine => S-Adenosylmethioninamine. S-Adenosyl-L-methionine + H+ <=> S-Adenosylmethioninamine + CO2 (R00178, EC 4.1.1.50). Catalysed by S-adenosylmethionine decarboxylase: PGTG_18443.
* S-Adenosylmethioninamine + Putrescine => Spermidine. S-Adenosylmethioninamine + Putrescine <=> 5'-Methylthioadenosine + Spermidine (R01920, EC 2.5.1.16). Catalysed by spermidine synthase / saccharopine dehydrogenase (NADP+, L-glutamate-forming): PGTG_06954.
* N4-Acetylaminobutanal => 4-Acetamidobutanoate. N4-Acetylaminobutanal + NAD+ + H2O <=> 4-Acetamidobutanoate + NADH + H+ (R05050, EC 1.2.1.3). Catalysed by aldehyde dehydrogenase (NAD+): PGTG_05992, PGTG_15008, PGTG_15009, PGTG_15016, PGTG_20239.
* L-Glutamate 5-semialdehyde => L-Glutamate. L-Glutamate 5-semialdehyde + NADP+ + H2O <=> L-Glutamate + NADPH + H+ (R13148, EC 1.2.1.88). Catalysed by 1-pyrroline-5-carboxylate dehydrogenase: PGTG_14723.
* 4-Aminobutyraldehyde => 4-Aminobutanoate. 4-Aminobutyraldehyde + NADP+ + H2O <=> 4-Aminobutanoate + NADPH + H+ (R01986, EC 1.2.1.3). Catalysed by aldehyde dehydrogenase (NAD+): PGTG_05992, PGTG_15008, PGTG_15009, PGTG_15016, PGTG_20239.
* 4-Aminobutyraldehyde => 4-Aminobutanoate. 4-Aminobutyraldehyde + NAD+ + H2O <=> 4-Aminobutanoate + NADH + H+ (R02549, EC 1.2.1.3). Catalysed by aldehyde dehydrogenase (NAD+): PGTG_05992, PGTG_15008, PGTG_15009, PGTG_15016, PGTG_20239.
* L-Glutamate 5-semialdehyde => L-Glutamate. L-Glutamate 5-semialdehyde + NAD+ + H2O <=> L-Glutamate + NADH + H+ (R00245, EC 1.2.1.88). Catalysed by 1-pyrroline-5-carboxylate dehydrogenase: PGTG_14723.
* (S)-1-Pyrroline-5-carboxylate => L-Glutamate. (S)-1-Pyrroline-5-carboxylate + NAD+ + 2 H2O <=> L-Glutamate + NADH + H+ (R00707, EC 1.2.1.88). Catalysed by 1-pyrroline-5-carboxylate dehydrogenase: PGTG_14723.
* L-1-Pyrroline-3-hydroxy-5-carboxylate => Hydroxyproline. Hydroxyproline + NAD+ <=> L-1-Pyrroline-3-hydroxy-5-carboxylate + NADH + H+ (R03291, EC 1.5.1.2). Catalysed by pyrroline-5-carboxylate reductase: PGTG_01617.
* L-1-Pyrroline-3-hydroxy-5-carboxylate => Hydroxyproline. Hydroxyproline + NADP+ <=> L-1-Pyrroline-3-hydroxy-5-carboxylate + NADPH + H+ (R03293, EC 1.5.1.2). Catalysed by pyrroline-5-carboxylate reductase: PGTG_01617.
* L-4-Hydroxyglutamate semialdehyde => L-erythro-4-Hydroxyglutamate. L-erythro-4-Hydroxyglutamate + NADH + H+ <=> L-4-Hydroxyglutamate semialdehyde + NAD+ + H2O (R05051, EC 1.2.1.88). Catalysed by 1-pyrroline-5-carboxylate dehydrogenase: PGTG_14723.
* L-erythro-4-Hydroxyglutamate => (4R)-4-Hydroxy-2-oxoglutarate. L-erythro-4-Hydroxyglutamate + 2-Oxoglutarate <=> (4R)-4-Hydroxy-2-oxoglutarate + L-Glutamate (R05052, EC 2.6.1.1). Catalysed by aspartate aminotransferase, cytoplasmic: PGTG_10702; aspartate aminotransferase, mitochondrial: PGTG_13064, PGTG_13065.
* L-1-Pyrroline-3-hydroxy-5-carboxylate => L-erythro-4-Hydroxyglutamate. L-1-Pyrroline-3-hydroxy-5-carboxylate + NAD+ + 2 H2O <=> L-erythro-4-Hydroxyglutamate + NADH + H+ (R04444, EC 1.2.1.88). Catalysed by 1-pyrroline-5-carboxylate dehydrogenase: PGTG_14723.
* L-1-Pyrroline-3-hydroxy-5-carboxylate => L-erythro-4-Hydroxyglutamate. L-1-Pyrroline-3-hydroxy-5-carboxylate + NADP+ + 2 H2O <=> L-erythro-4-Hydroxyglutamate + NADPH + H+ (R04445, EC 1.2.1.88). Catalysed by 1-pyrroline-5-carboxylate dehydrogenase: PGTG_14723.
* D-Proline => 1-Pyrroline-2-carboxylate. D-Proline + Oxygen <=> 1-Pyrroline-2-carboxylate + Hydrogen peroxide (R02894, EC 1.4.3.3). Catalysed by D-amino-acid oxidase: PGTG_01689, PGTG_18680.
* Peptide => L-Proline. Peptide + H2O <=> L-Proline + Peptide (R00135, EC 3.4.11.5). Catalysed by proline iminopeptidase: PGTG_13261, PGTG_18639; cytosol aminopeptidase: PGTG_22457.

## Modules complete in this genome
* Polyamine biosynthesis, arginine => ornithine => putrescine (M00134)
* Proline biosynthesis, glutamate => proline (M00015)
* Proline degradation, proline => glutamate (M00970)
* Proline metabolism (M00972)
